Purine nucleoside salvage in Schaalia dentiphila ATCC 17982

Class: Purine metabolism. Proteins placed by automatic annotation (unreviewed entries).

Member: purine-nucleoside phosphorylase (EC 2.4.2.1). Genes: ACTODO_01891 (A7BDZ0)
  a purine 2'-deoxy-D-ribonucleoside + phosphate = a purine nucleobase + 2-deoxy-alpha-D-ribose 1-phosphate [RHEA:36431]
